Glycolysis in Loigolactobacillus coryniformis subsp. torquens DSM 20004 = KCTC 3535

Class: Carbohydrate degradation. Proteins placed by automatic annotation (unreviewed entries).

Sub-pathway: D-glyceraldehyde 3-phosphate and glycerone phosphate from D-glucose
Step 2 of 4: glucose-6-phosphate isomerase (EC 5.3.1.9). Genes: pgi (LC20004_10180, A0A2D1KQ21)
  alpha-D-glucose 6-phosphate = beta-D-fructose 6-phosphate [RHEA:11816]
Step 3 of 4: 6-phosphofructokinase (EC 2.7.1.11). Genes: pfkA (LC20004_07585, A0A2D1KNW8)
  beta-D-fructose 6-phosphate + ATP = beta-D-fructose 1,6-bisphosphate + ADP + H(+) [RHEA:16109]

Sub-pathway: D-glyceraldehyde 3-phosphate from glycerone phosphate
Step 1 of 1: triose-phosphate isomerase (EC 5.3.1.1). Genes: tpiA (LC20004_10775, A0A2D1KQE7)
  D-glyceraldehyde 3-phosphate = dihydroxyacetone phosphate [RHEA:18585]

Sub-pathway: pyruvate from D-glyceraldehyde 3-phosphate
Step 2 of 5: phosphoglycerate kinase (EC 2.7.2.3). Genes: pgk (LC20004_10780, A0A2D1KQE6)
  (2R)-3-phosphoglycerate + ATP = (2R)-3-phospho-glyceroyl phosphate + ADP [RHEA:14801]
Step 3 of 5: phosphoglycerate mutase (2,3-diphosphoglycerate-dependent) (EC 5.4.2.11); phosphoglycerate mutase (2,3-diphosphoglycerate-independent) (EC 5.4.2.12). Genes: gpmA (LC20004_05270, A0A2D1KMS9), gpmA (LC20004_11230, A0A2D1KQP1)
  (2R)-2-phosphoglycerate = (2R)-3-phosphoglycerate [RHEA:15901]
Step 4 of 5: phosphopyruvate hydratase (EC 4.2.1.11). Genes: eno (LC20004_10590, A0A2D1KQE9)
  (2R)-2-phosphoglycerate = phosphoenolpyruvate + H2O [RHEA:10164]
Step 5 of 5: pyruvate kinase (EC 2.7.1.40). Genes: LC20004_07590 (A0A2D1KNQ3)
  pyruvate + ATP = phosphoenolpyruvate + ADP + H(+) [RHEA:18157]
